# Biofilm formation - Vibrio cholerae - Vibrio tarriae
KEGG pathway vti05111
Organism: Vibrio tarriae (Prokaryotes > Bacteria > other Gammaproteobacteria > Vibrio)
Genes are placed on KEGG's reference pathway by orthology. The organism may not use every step.
Only part of this genome's gene assignments is listed here.
Class: Cellular Processes > Cellular community - prokaryotes

Interactions and regulation (reference wiring, genes placed by orthology)
- CEQ48_16050 [luxS] is linked to CEQ48_04735 [luxQ] via AI-2.
- CEQ48_14080 [crr]/CEQ48_08905 [ptsG] activates CEQ48_19325 [cyaA].
- 3',5'-Cyclic diGMP activates CEQ48_03460 [vpsT].
- CEQ48_03460 [vpsT] induces expression of CEQ48_14305 [vpsU] group (CEQ48_14305 [vpsU], CEQ48_14300 [wecB], CEQ48_17730 [wecB], CEQ48_14295 [wecC], CEQ48_05775 [cysE], CEQ48_14270 [cysE], CEQ48_14290 [cysE], CEQ48_14275 [vpsF], CEQ48_14205 [exoP]).

Genes
- CEQ48_05775: serine O-acetyltransferase [K00640; EC 2.3.1.30]
- CEQ48_14270: serine acetyltransferase [K00640; EC 2.3.1.30]
- CEQ48_14290: serine acetyltransferase [K00640; EC 2.3.1.30]
- CEQ48_14300: UDP-N-acetylglucosamine 2-epimerase (non-hydrolyzing) [K01791; EC 5.1.3.14]
- CEQ48_17730: UDP-N-acetylglucosamine 2-epimerase (non-hydrolyzing) [K01791; EC 5.1.3.14]
- gspC (CEQ48_19655): general secretion pathway protein C [K02452]
- gspD (CEQ48_19660): general secretion pathway protein D [K02453]
- gspE (CEQ48_19665): type II secretion system protein GspE [K02454; EC 7.4.2.8]
- gspF (CEQ48_19670): general secretion pathway protein F [K02455]
- gspG (CEQ48_19675): general secretion pathway protein G [K02456]
- gspI (CEQ48_19685): general secretion pathway protein I [K02458]
- gspJ (CEQ48_19690): general secretion pathway protein J [K02459]
- gspL (CEQ48_19700): general secretion pathway protein L [K02461]
- CEQ48_14295: UDP-N-acetyl-D-mannosamine dehydrogenase [K02472; EC 1.1.1.336]
- CEQ48_14080: PTS glucose transporter subunit IIA [K02777; EC 2.7.1.-]
- CEQ48_08905: PTS glucose transporter subunit IIBC [K02779; EC 2.7.1.199]
- CEQ48_06365: RNA polymerase factor sigma-54 [K03092]
- csrA (CEQ48_16130): carbon storage regulator [K03563]
- CEQ48_19325: adenylate cyclase [K05851; EC 4.6.1.1]
- CEQ48_16050: S-ribosylhomocysteine lyase [K07173; EC 4.4.1.21]
- CEQ48_19400: histidine kinase [K07181; EC 3.1.4.52]
- CEQ48_06775: two-component sensor histidine kinase BarA [K07678; EC 2.7.13.3]
- CEQ48_01775: hemagglutinin [K08604; EC 3.4.24.25]
- CEQ48_04735: ATPase [K10909; EC 2.7.13.3, 3.1.3.-]
- CEQ48_05245: hybrid sensor histidine kinase/response regulator [K10916; EC 2.7.13.3, 3.1.3.-]
- CEQ48_16825: MSHA biogenesis protein MshD [K10927]
- CEQ48_08300: PAS domain-containing sensor histidine kinase [K10942; EC 2.7.13.3]
- CEQ48_10810: diguanylate phosphodiesterase [K13246; EC 3.1.4.52]
- CEQ48_14205: chain-length determining protein [K16554; EC 2.7.10.3]
- CEQ48_03460: helix-turn-helix transcriptional regulator [K20918]
- CEQ48_14305: phosphotyrosine protein phosphatase [K20945; EC 3.1.3.48]
- CEQ48_14275: hypothetical protein [K20947]
- CEQ48_11125: GGDEF domain-containing protein [K20954; EC 2.7.7.65]
- CEQ48_13235: diguanylate cyclase [K20955; EC 2.7.7.65]
- CEQ48_02515: GGDEF domain-containing protein [K20956; EC 2.7.7.65]
- CEQ48_13575: GGDEF domain-containing protein [K20957; EC 2.7.7.65]
- CEQ48_07550: diguanylate cyclase [K20958; EC 2.7.7.65]
- CEQ48_11865: sensor domain-containing diguanylate cyclase [K20959; EC 2.7.7.65]
- CEQ48_03520: diguanylate cyclase [K20960; EC 2.7.7.65]
- CEQ48_06770: GGDEF domain-containing protein [K20961; EC 2.7.7.65]
- CEQ48_04505: sensor domain-containing phosphodiesterase [K20962; EC 3.1.4.52]
- CEQ48_11130: diguanylate phosphodiesterase [K20963; EC 3.1.4.52]
- CEQ48_19365: sensor domain-containing phosphodiesterase [K20964; EC 3.1.4.52]
- CEQ48_15590: c-di-GMP phosphodiesterase [K20965; EC 3.1.4.52]
- CEQ48_15360: diguanylate phosphodiesterase [K20966; EC 3.1.4.52]
